Phosphatidylethanolamine biosynthesis in Vibrio inusitatus NBRC 102082

Class: Phospholipid metabolism. Proteins placed by automatic annotation (unreviewed entries).

Sub-pathway: phosphatidylethanolamine from CDP-diacylglycerol
Step 2 of 2: phosphatidylserine decarboxylase (EC 4.1.1.65). Genes: psd (VIN01S_28170, A0A4Y3HXV7)
  a 1,2-diacyl-sn-glycero-3-phospho-L-serine + H(+) = a 1,2-diacyl-sn-glycero-3-phosphoethanolamine + CO2 [RHEA:20828]
